AGORA2 Bradyrhizobium elkanii USDA 76: Glycine, serine, alanine, and threonine metabolism
Organism: Bradyrhizobium elkanii USDA 76
20 reactions and 61 genes.

- ammonioacetone + Water + O2 => Hydrogen peroxide + methylglyoxal + Ammonium in the cytosol. Aminoacetone:Oxygen Oxidoreductase (Deaminating) (Flavin-Containing) (EC 1.4.3.21, 1.4.3.4, 1.4.3.6), encoded by g.32186.CDS.4630.
- L-aspartate + ATP => 4-Phospho-L-aspartate + ADP in the cytosol. aspartate kinase, irreversible, encoded by 398525.3.1156.peg or 398525.3.6558.peg.
- L-Aspartate 4-semialdehyde + Nicotinamide adenine dinucleotide phosphate + hydrogenphosphate <=> 4-Phospho-L-aspartate + proton + Nicotinamide adenine dinucleotide phosphate - reduced in the cytosol. aspartate-semialdehyde dehydrogenase (EC 1.2.1.11), encoded by 398525.3.1704_2.peg or 398525.3.5439_2.peg.
- Choline + Nicotinamide adenine dinucleotide => betaine aldehyde + proton + Nicotinamide adenine dinucleotide - reduced in the cytosol. choline dehydrogenase (EC 1.1.1.-, 1.1.1.1), encoded by (g.32186.CDS.4418 or g.32186.CDS.8133 or g.32186.CDS.8528 or g.32186.CDS.7324) or (g.32186.CDS.7463 or g.32186.CDS.3414 or g.32186.CDS.2074 or g.32186.CDS.7210 or g.32186.CDS.6025 or g.32186.CDS.6962 or g.32186.CDS.8015 or g.32186.CDS.4604 or g.32186.CDS.7426 or g.32186.CDS.8019 or g.32186.CDS.359 or g.32186.CDS.127 or g.32186.CDS.5833).
- proton + 3-hydroxypyruvate + Nicotinamide adenine dinucleotide - reduced <=> D-glycerate + Nicotinamide adenine dinucleotide in the cytosol. glycerate dehydrogenase (EC 1.1.1.29), encoded by g.32186.CDS.1889 or g.32186.CDS.1889 or g.32186.CDS.1889.
- proton + 3-hydroxypyruvate + Nicotinamide adenine dinucleotide phosphate - reduced <=> D-glycerate + Nicotinamide adenine dinucleotide phosphate in the cytosol. Glycerate dehydrogenase (NADP) (EC 1.1.1.79, 1.1.1.81), encoded by g.32186.CDS.1889 or g.32186.CDS.1889.
- L-homoserine + Nicotinamide adenine dinucleotide <=> L-Aspartate 4-semialdehyde + proton + Nicotinamide adenine dinucleotide - reduced in the cytosol. homoserine dehydrogenase (NADH) (EC 1.1.1.3), encoded by 398525.3.5309.peg.
- L-homoserine + Nicotinamide adenine dinucleotide phosphate <=> L-Aspartate 4-semialdehyde + proton + Nicotinamide adenine dinucleotide phosphate - reduced in the cytosol. homoserine dehydrogenase (NADPH) (EC 1.1.1.3), encoded by 398525.3.5309.peg.
- ATP + L-homoserine => ADP + proton + O-phosphonato-L-homoserine(2-) in the cytosol. homoserine kinase (EC 2.7.1.39), encoded by 398525.3.2486_6.peg.
- Water + O-phosphonato-L-homoserine(2-) => hydrogenphosphate + L-threonine in the cytosol. Threonine Synthase (EC 4.2.3.1), encoded by 398525.3.1813.peg or 398525.3.5766.peg or 398525.3.709.peg.
- Nicotinamide adenine dinucleotide + L-threonine => L-2-amino-3-oxobutanoic acid + proton + Nicotinamide adenine dinucleotide - reduced in the cytosol. L-threonine dehydrogenase (EC 1.1.1.103), encoded by 398525.3.7817.peg.
- L-threonine => 2-Oxobutanoate + Ammonium in the cytosol. L-Threonine Deaminase (EC 4.3.1.19), encoded by 398525.3.1285_1.peg or 398525.3.6967_2.peg or 398525.3.7459_1.peg or 398525.3.7845_3.peg.
- 3-Phospho-D-glycerate + Nicotinamide adenine dinucleotide <=> 3-phosphonatooxypyruvate(3-) + proton + Nicotinamide adenine dinucleotide - reduced in the cytosol. 3-Phospho-D-glycerateNAD+ 2-oxidoreductase (EC 1.1.1.95), encoded by 398525.3.2571.peg or 398525.3.3613.peg or 398525.3.4050.peg or 398525.3.4388.peg or 398525.3.5533.peg or 398525.3.6323.peg or 398525.3.7494.peg or 398525.3.7833.peg or 398525.3.8155.peg or 398525.3.8273.peg or 398525.3.8335.peg or 398525.3.8744.peg or 398525.3.8762.peg or 398525.3.980.peg.
- 3-phosphonatooxypyruvate(3-) + L-glutamate => 2-Oxoglutarate + O-Phospho-L-serine in the cytosol. Phosphoserine Transaminase (EC 2.6.1.52), encoded by 398525.3.1837_5.peg or 398525.3.7078_5.peg or 398525.3.7080_5.peg or 398525.3.8763_2.peg.
- Water + O-Phospho-L-serine => hydrogenphosphate + L-serine in the cytosol. Phosphoserine Phosphatase (L-Serine) (EC 3.1.3.3), encoded by 398525.3.7463_4.peg.
- L-serine + 5,6,7,8-Tetrahydrofolate <=> Glycine + Water + 5,10-Methylenetetrahydrofolate in the cytosol. Glycine Hydroxymethyltransferase, Reversible (EC 2.1.2.1), encoded by 398525.3.3165.peg or 398525.3.5808.peg or 398525.3.5986.peg or 398525.3.8916.peg.
- Glycine + proton + Succinyl-CoA => 5-Amino-4-oxopentanoate + Carbon dioxide + Coenzyme A in the cytosol. 5-aminolevulinate synthase (EC 2.3.1.37), encoded by g.32186.CDS.538.
- Glycine + proton + Lipoylprotein => S-Aminomethyldihydrolipoylprotein + Carbon dioxide in the cytosol. glycine-cleavage complex (EC 1.4.4.2), encoded by g.32186.CDS.6178.
- S-Aminomethyldihydrolipoylprotein + 5,6,7,8-Tetrahydrofolate => Dihydrolipolprotein + 5,10-Methylenetetrahydrofolate + Ammonium in the cytosol. glycine cleavage complex (EC 2.1.2.10), encoded by (g.32186.CDS.6026 and g.32186.CDS.5984) or g.32186.CDS.5240.
- Dihydrolipolprotein + Nicotinamide adenine dinucleotide => proton + Lipoylprotein + Nicotinamide adenine dinucleotide - reduced in the cytosol. glycine-cleavage complex (EC 1.8.1.4), encoded by (g.32186.CDS.6178 and g.32186.CDS.6026) or unknown genes and g.32186.CDS.6026).

Genes: g.32186.CDS.4630, g.32186.CDS.538, 398525.3.1704_2.peg, 398525.3.5439_2.peg, 398525.3.1156.peg, 398525.3.6558.peg, g.32186.CDS.4418, g.32186.CDS.8133, g.32186.CDS.8528, g.32186.CDS.7324, g.32186.CDS.7463, g.32186.CDS.3414, g.32186.CDS.2074, g.32186.CDS.7210, g.32186.CDS.6025, g.32186.CDS.6962, g.32186.CDS.8015, g.32186.CDS.4604, g.32186.CDS.7426, g.32186.CDS.8019, g.32186.CDS.359, g.32186.CDS.127, g.32186.CDS.5833, g.32186.CDS.6178, g.32186.CDS.6026, g.32186.CDS.5984, g.32186.CDS.5240, 398525.3.3165.peg, 398525.3.5808.peg, 398525.3.5986.peg, 398525.3.8916.peg, g.32186.CDS.1889, 398525.3.5309.peg, 398525.3.2486_6.peg, 398525.3.2571.peg, 398525.3.3613.peg, 398525.3.4050.peg, 398525.3.4388.peg, 398525.3.5533.peg, 398525.3.6323.peg, 398525.3.7494.peg, 398525.3.7833.peg, 398525.3.8155.peg, 398525.3.8273.peg, 398525.3.8335.peg, 398525.3.8744.peg, 398525.3.8762.peg, 398525.3.980.peg, 398525.3.1837_5.peg, 398525.3.7078_5.peg, 398525.3.7080_5.peg, 398525.3.8763_2.peg, 398525.3.7463_4.peg, 398525.3.7817.peg, 398525.3.1285_1.peg, 398525.3.6967_2.peg, 398525.3.7459_1.peg, 398525.3.7845_3.peg, 398525.3.1813.peg, 398525.3.5766.peg, 398525.3.709.peg